gibberellin inactivation I (2β-hydroxylation)

Organism: Zea mays M37W
Source: MaizeGDB_E2P2_M37W E2P2 pathway table (computationally predicted pathway/genome database)

Reactions in order:
1. gibberellin A4 + 2-oxoglutarate + dioxygen => gibberellin A34 + succinate + CO2 (EC 1.14.11; RXN-6550)
   no enzyme is linked to this step in the database
2. gibberellin A34 + 2-oxoglutarate + dioxygen => H+ + gibberellin A34-catabolite + succinate + CO2 + H2O (EC 1.14.11; RXN-292)
   no enzyme is linked to this step in the database
3. gibberellin A9 + 2-oxoglutarate + dioxygen => gibberellin A51 + succinate + CO2 (EC 1.14.11; RXN-171)
   no enzyme is linked to this step in the database
4. gibberellin A51 + 2-oxoglutarate + dioxygen => H+ + gibberellin A51-catabolite + succinate + CO2 + H2O (EC 1.14.11; RXN-172)
   no enzyme is linked to this step in the database
5. gibberellin A20 + 2-oxoglutarate + dioxygen => gibberellin A29 + succinate + CO2 (EC 1.14.11; RXN-113)
   no enzyme is linked to this step in the database
6. gibberellin A29 + 2-oxoglutarate + dioxygen => H+ + gibberellin A29-catabolite + succinate + CO2 + H2O (EC 1.14.11; RXN-114)
   no enzyme is linked to this step in the database
7. gibberellin A1 + 2-oxoglutarate + dioxygen => gibberellin A8 + succinate + CO2 (EC 1.14.11.13; RXN-115)
   enzyme: gibberellin 2beta-dioxygenase, encoded by Zm00032ab079730, Zm00032ab123190, Zm00032ab134910, Zm00032ab156840, Zm00032ab256140, Zm00032ab280610, Zm00032ab294260, Zm00032ab295680, Zm00032ab305570, Zm00032ab308570, Zm00032ab353320, Zm00032ab386710, Zm00032ab431110
8. gibberellin A8 + 2-oxoglutarate + dioxygen => H+ + gibberellin A8-catabolite + succinate + CO2 + H2O (EC 1.14.11; RXN-118)
   no enzyme is linked to this step in the database
9. 2 H+ + gibberellin A44 (closed lactone form) + 2-oxoglutarate + dioxygen => gibberellin A98 + succinate + CO2 (EC 1.14.11; RXN-886)
   no enzyme is linked to this step in the database
10. gibberellin A53 + 2-oxoglutarate + dioxygen => gibberellin A97 + succinate + CO2 (EC 1.14.11; RXN-991)
   no enzyme is linked to this step in the database
11. gibberellin A12 + 2-oxoglutarate + dioxygen => gibberellin A110 + succinate + CO2 (EC 1.14.11; RXN-947)
   no enzyme is linked to this step in the database

Genes (13): Zm00032ab079730, Zm00032ab123190, Zm00032ab134910, Zm00032ab156840, Zm00032ab256140, Zm00032ab280610, Zm00032ab294260, Zm00032ab295680, Zm00032ab305570, Zm00032ab308570, Zm00032ab353320, Zm00032ab386710, Zm00032ab431110

Identifier: PWY-102
Synonyms: gibberellin 2β-hydroxylation
Pathway class: Gibberellin Degradation; Gibberellin Inactivation; Metabolic Clusters
Evidence in the reference record: experimental
References: PMID 10200325

Summary (from the reference record of this pathway):
General information: At the time of this review, over 130 fully characterized gibberellins (starting with GA1 [PMID 5638147]) have been identified in more than a hundred vascular plant species, seven bacteria and seven fungi [PMID 11986764]. Of these gibberellins only a few have biological activity. Many of the GAs identified early in the history of the discovery of these hormones are the ones which possess the highest biological activity. These include GA1, GA3, GA4, GA5, GA6 and GA7. GA1 is the most active GA for stem elongation in Zea mays and Pisum sativum, while GA4 is the most active GA in Cucurbitaceae and in Arabidopsis thaliana. GA3 (gibberellic acid), on the other hand, has been identified in more than 40 plants and is the major GA in the fungus Gibberella fujikuroi. GA3 is used commercially to promote seed germination, stem elongation and fruit growth. In Lolium, GA5 and GA6 have been shown to enhance flowering, whilst GA1 and GA4 enhanced stem elongation [PMID 12475622]. Gibberellins are diterpenes which, in higher plants, are synthesized in the plastids from glyceraldehyde-3-phosphate and pyruvate via the isopentenyl diphosphate (IPP). They all have either 19 or 20 carbon units grouped into either four or five ring systems (see C20 skeleton and C19 skeleton, respectively). The fifth ring is a lactone ring. GAs containing a tetracyclic ent-gibberellane structure (C20 skeleton) are called C20-GAs, whereas GAs containing a pentacyclic 20-nor-ent-gibberellane structure (C19 skeleton) are called C19-GAs. C20-GAs do not usually have biological activity but can be metabolized to active C19-GAs (note that not all C19-GAs are bioactive). Gibberellins are believed to be synthesized in young tissues of the shoot and also the developing seed. It is uncertain whether young root tissues also produce gibberellins. There is also some evidence that leaves may be the source of some biosynthesis. Active gibberellins show many physiological effects, each depending on the type of gibberellin present as well as the species of plant. Some of the physiological processes stimulated by gibberellins are: i) stimulation of stem elongation by stimulating cell division and elongation, ii) stimulation of bolting/flowering in response to long days, iii) interruption of seed dormancy in plants requiring stratification or light to induce germination, iv) stimulation of enzyme production (α-amylases) in germinating cereal grains for mobilization of seed reserves, v) induction of maleness in dioecious flowers (sex expression), vi) parthenocarpic (seedless) fruit development, and vii) delay of senescence in leaves and citrus fruits. Certain commercial chemicals which are used to stunt growth do so in part because they block the synthesis of gibberellins. Some of these chemicals are phosphon D, amo-1618, cycocel, ancymidol and paclobutrazol (more inhibitors of GA biosynthesis can be found in ). During active growth, the plant will maintain gibberellin homeostasis by metabolizing most gibberellins by rapid hydroxylation to inactive conjugates. Active gibberellin A3 is degraded much slower which helps to explain the symptoms observed in the disease bakanae caused by the rice pathogen Gibberella fujikuroi. This pathogen produces large amounts of GA3 which it secretes. Inactive conjugates might be stored or translocated via the phloem and xylem before their release (activation) at the proper time and in the proper tissue. This pathway and its enzymes: The irreversible deactivation of GAs is achieved by 2β-hydroxylation of the active form. This reaction is performed by dioxygenases known as gibberellin 2-oxidases (GA 2-oxidases) which are essential for effective regulation of GA concentration in planta. In some tissues such as the cotyledons and the testae of some developing seeds, 2β-hydroxylation is pushed further to form a ketone, hence giving rise to compounds known as 'GA-catabolites'. These catabolites appear as dicarboxylic acids with an open lactone ring. It has however been postulated that this open form might be artefactual and the result of the analytical procedure. Study of recombinant GA 2-oxidases expressed in E.coli showed that ketone formation is relatively inefficient and only occurs when the enzymes is present at high concentrations. Deactivation of gibberellins by 2β-hydroxylation is not observed in Gibberella fujikuroi.
